Glycosphingolipid biosynthesis - lacto and neolacto series - Numida meleagris (helmeted guineafowl)
KEGG pathway nmel00601
Organism: Numida meleagris (helmeted guineafowl) (Eukaryotes > Animals > Birds > Galliformes)
Genes are placed on KEGG's reference pathway by orthology. The organism may not use every step.
Class: Metabolism > Glycan biosynthesis and metabolism

Glycosphingolipid biosynthesis, lacto-series, LacCer => Lc4Cer (module M00070, complete in this genome):
(1) Lactosylceramide => Lc3Cer. UDP-N-acetyl-D-glucosamine + Lactosylceramide <=> UDP + Lc3Cer (R05971, EC 2.4.1.206). Catalysed by beta-1,3-N-acetylglucosaminyltransferase 5: B3GNT5 (110397816).
(2) Lc3Cer => Lc4Cer. UDP-D-galactose + Lc3Cer <=> UDP + Lc4Cer (R06006, EC 2.4.1.86). Catalysed by beta-1,3-galactosyltransferase 5: B3GALT5 (110403059); beta-1,3-galactosyltransferase 1: B3GALT1 (110400152); beta-1,3-galactosyltransferase 2: B3GALT2 (110402791).

Further reactions:
Lc3Cer => Paragloboside. UDP-D-galactose + Lc3Cer <=> UDP + Paragloboside (R05977, EC 2.4.1.275, 2.4.1.-). Catalysed by beta-1,4-galactosyltransferase 1: B4GALT1 (110389893); beta-1,4-galactosyltransferase 2: B4GALT2 (110402248); beta-1,4-galactosyltransferase 3: 110390460, 110399414; beta-1,4-galactosyltransferase 4: B4GALT4 (110399397).
Lc4Cer => 3'-isoLM1. CMP-N-acetylneuraminate + Lc4Cer <=> CMP + 3'-isoLM1 (R06153, EC 2.4.3.6). Catalysed by N-acetyllactosaminide alpha-2,3-sialyltransferase (sialyltransferase 6): ST3GAL3 (110402236); beta-galactoside alpha-2,3-sialyltransferase (sialyltransferase 4C): ST3GAL4 (110387710).
3'-isoLM1 => Fuc-3'-isoLM1. GDP-L-fucose + 3'-isoLM1 <=> GDP + Fuc-3'-isoLM1 (R06165, EC 2.4.1.65). Catalysed by galactoside 3(4)-fucosyltransferase 3: 110388979.
Lc4Cer => Fuc-Lc4Cer. GDP-L-fucose + Lc4Cer <=> GDP + Fuc-Lc4Cer (R06155, EC 2.4.1.65). Catalysed by galactoside 3(4)-fucosyltransferase 3: 110388979.
IV2Fuc-Lc4Cer => IV2Fuc,III4Fuc-Lc4Cer. GDP-L-fucose + IV2Fuc-Lc4Cer <=> GDP + IV2Fuc,III4Fuc-Lc4Cer (R06163, EC 2.4.1.65). Catalysed by galactoside 3(4)-fucosyltransferase 3: 110388979.
Type IA glycolipid => ALeb glycolipid. GDP-L-fucose + Type IA glycolipid <=> GDP + ALeb glycolipid (R06162, EC 2.4.1.65). Catalysed by galactoside 3(4)-fucosyltransferase 3: 110388979.
Type IB glycolipid => BLeb glycolipid. GDP-L-fucose + Type IB glycolipid <=> GDP + BLeb glycolipid (R06164, EC 2.4.1.65). Catalysed by galactoside 3(4)-fucosyltransferase 3: 110388979.
Paragloboside => nLc5Cer. UDP-N-acetyl-D-glucosamine + Paragloboside <=> UDP + nLc5Cer (R05975, EC 2.4.1.149). Catalysed by N-acetyllactosaminide beta-1,3-N-acetylglucosaminyltransferase: B3GNT2 (110395871); beta-1,3-N-acetylglucosaminyltransferase 3: B3GNT3 (110388735); beta-1,3-N-acetylglucosaminyltransferase 4: B3GNT4 (110406488).
nLc5Cer => nLc6Cer. UDP-D-galactose + nLc5Cer <=> UDP + nLc6Cer (R06033, EC 2.4.1.-). Catalysed by beta-1,4-galactosyltransferase 1: B4GALT1; beta-1,4-galactosyltransferase 3: 110390460, 110399414; beta-1,4-galactosyltransferase 4: B4GALT4.
nLc6Cer => nLc7Cer. UDP-N-acetyl-D-glucosamine + nLc6Cer <=> UDP + nLc7Cer (R05974, EC 2.4.1.149). Catalysed by N-acetyllactosaminide beta-1,3-N-acetylglucosaminyltransferase: B3GNT2; beta-1,3-N-acetylglucosaminyltransferase 3: B3GNT3.
VI2Fuc-nLc6 => (Gal)3 (Glc)1 (GlcNAc)2 (LFuc)2 (Cer)1. GDP-L-fucose + VI2Fuc-nLc6 <=> GDP + G00081 (R06076, EC 2.4.1.152, 2.4.1.65). Catalysed by galactoside 3(4)-fucosyltransferase 3: 110388979; 4-galactosyl-N-acetylglucosaminide 3-alpha-L-fucosyltransferase: FUT9 (110396445); galactoside alpha-1,3-fucosyltransferase 4: FUT4 (110390346).
(Gal)3 (Glc)1 (GlcNAc)2 (LFuc)2 (Cer)1 => Trifucosyl Lewis y. GDP-L-fucose + G00081 <=> GDP + Trifucosyl Lewis y (R06227, EC 2.4.1.152, 2.4.1.65, 2.4.1.-). Catalysed by galactoside 3(4)-fucosyltransferase 3: 110388979; 4-galactosyl-N-acetylglucosaminide 3-alpha-L-fucosyltransferase: FUT9; galactoside alpha-1,3-fucosyltransferase 4: FUT4.
nLc6Cer => VI3NeuAc-nLc6Cer. CMP-N-acetylneuraminate + nLc6Cer <=> CMP + VI3NeuAc-nLc6Cer (R06037, EC 2.4.3.6). Catalysed by N-acetyllactosaminide alpha-2,3-sialyltransferase (sialyltransferase 10): ST3GAL6 (110400054).
nLc6Cer => V3Fuc-nLc6Cer. GDP-L-fucose + nLc6Cer <=> GDP + V3Fuc-nLc6Cer (R06038, EC 2.4.1.152, 2.4.1.65, 2.4.1.-). Catalysed by galactoside 3(4)-fucosyltransferase 3: 110388979; 4-galactosyl-N-acetylglucosaminide 3-alpha-L-fucosyltransferase: FUT9; galactoside alpha-1,3-fucosyltransferase 4: FUT4.
V3Fuc-nLc6Cer => V3Fuc,III3Fuc-nLc6Cer. GDP-L-fucose + V3Fuc-nLc6Cer <=> GDP + V3Fuc,III3Fuc-nLc6Cer (R06221, EC 2.4.1.152, 2.4.1.65, 2.4.1.-). Catalysed by galactoside 3(4)-fucosyltransferase 3: 110388979; 4-galactosyl-N-acetylglucosaminide 3-alpha-L-fucosyltransferase: FUT9; galactoside alpha-1,3-fucosyltransferase 4: FUT4.
nLc6Cer => (Gal)3 (Glc)1 (GlcNAc)3 (Cer)1. UDP-N-acetyl-D-glucosamine + nLc6Cer <=> UDP + G00077 (R06189, EC 2.4.1.150). Catalysed by N-acetyllactosaminide beta-1,6-N-acetylglucosaminyltransferase: 110394520, 110394521.
nLc6Cer => III3Fuc-nLc6Cer. GDP-L-fucose + nLc6Cer <=> GDP + III3Fuc-nLc6Cer (R06230, EC 2.4.1.152, 2.4.1.65, 2.4.1.-). Catalysed by galactoside 3(4)-fucosyltransferase 3: 110388979; 4-galactosyl-N-acetylglucosaminide 3-alpha-L-fucosyltransferase: FUT9; galactoside alpha-1,3-fucosyltransferase 4: FUT4.
Type II B antigen => III3,IV2Fuca,IV3Gala-nLc4-Cer. Type II B antigen + GDP-L-fucose <=> III3,IV2Fuca,IV3Gala-nLc4-Cer + GDP (R13174, EC 2.4.1.65). Catalysed by galactoside 3(4)-fucosyltransferase 3: 110388979.
IV2Fuc-nLc4Cer => III3,IV2Fuc-nLc4Cer. GDP-L-fucose + IV2Fuc-nLc4Cer <=> GDP + III3,IV2Fuc-nLc4Cer (R06095, EC 2.4.1.152, 2.4.1.65, 2.4.1.-). Catalysed by galactoside 3(4)-fucosyltransferase 3: 110388979; 4-galactosyl-N-acetylglucosaminide 3-alpha-L-fucosyltransferase: FUT9; galactoside alpha-1,3-fucosyltransferase 4: FUT4.
Type II A antigen => III3,IV2Fuca,IV3GalNAca-nLc4-Cer. Type II A antigen + GDP-L-fucose <=> III3,IV2Fuca,IV3GalNAca-nLc4-Cer + GDP (R13173, EC 2.4.1.65). Catalysed by galactoside 3(4)-fucosyltransferase 3: 110388979.
Paragloboside => III3Fuc-nLc4Cer. GDP-L-fucose + Paragloboside <=> GDP + III3Fuc-nLc4Cer (R06025, EC 2.4.1.152, 2.4.1.65, 2.4.1.-). Catalysed by galactoside 3(4)-fucosyltransferase 3: 110388979; 4-galactosyl-N-acetylglucosaminide 3-alpha-L-fucosyltransferase: FUT9; galactoside alpha-1,3-fucosyltransferase 4: FUT4.
Paragloboside => Sialyl-3-paragloboside. CMP-N-acetylneuraminate + Paragloboside <=> CMP + Sialyl-3-paragloboside (R06026, EC 2.4.3.6). Catalysed by N-acetyllactosaminide alpha-2,3-sialyltransferase (sialyltransferase 10): ST3GAL6.
Sialyl-3-paragloboside => 3',8'-LD1. CMP-N-acetylneuraminate + Sialyl-3-paragloboside <=> CMP + 3',8'-LD1 (R06032, EC 2.4.3.8). Catalysed by alpha-N-acetylneuraminate alpha-2,8-sialyltransferase (sialyltransferase 8A): ST8SIA1 (110396210).
Sialyl-3-paragloboside => IV3NeuAc,III3Fuc-nLc4Cer. GDP-L-fucose + Sialyl-3-paragloboside <=> GDP + IV3NeuAc,III3Fuc-nLc4Cer (R06075, EC 2.4.1.65, 2.4.1.-). Catalysed by galactoside 3(4)-fucosyltransferase 3: 110388979; galactoside alpha-1,3-fucosyltransferase 4: FUT4; galactoside alpha-1,3-fucosyltransferase 7: FUT7 (110407101).
Paragloboside => IV4Gala-nLc4-Cer. UDP-D-galactose + Paragloboside <=> UDP + IV4Gala-nLc4-Cer (R11375, EC 2.4.1.228). Catalysed by lactosylceramide 4-alpha-galactosyltransferase: A4GALT (110396623).
Paragloboside => PX2. UDP-N-acetyl-D-galactosamine + Paragloboside <=> UDP + PX2 (R11378, EC 2.4.1.79). Catalysed by galactosylgalactosylglucosylceramide beta-D-acetylgalactosaminyltransferase: B3GALNT1 (110397553).
nLc8Cer => (Gal)4 (Glc)1 (GlcNAc)3 (LFuc)1 (Cer)1. GDP-L-fucose + nLc8Cer <=> GDP + G00084 (R06039, EC 2.4.1.152, 2.4.1.65, 2.4.1.-). Catalysed by galactoside 3(4)-fucosyltransferase 3: 110388979; 4-galactosyl-N-acetylglucosaminide 3-alpha-L-fucosyltransferase: FUT9; galactoside alpha-1,3-fucosyltransferase 4: FUT4.
(Gal)4 (Glc)1 (GlcNAc)3 (LFuc)1 (Cer)1 => (Gal)4 (Glc)1 (GlcNAc)3 (LFuc)2 (Cer)1. GDP-L-fucose + G00084 <=> GDP + G00085 (R06222, EC 2.4.1.152, 2.4.1.65, 2.4.1.-). Catalysed by galactoside 3(4)-fucosyltransferase 3: 110388979; 4-galactosyl-N-acetylglucosaminide 3-alpha-L-fucosyltransferase: FUT9; galactoside alpha-1,3-fucosyltransferase 4: FUT4.
(Gal)4 (Glc)1 (GlcNAc)3 (LFuc)2 (Cer)1 => (Gal)4 (Glc)1 (GlcNAc)3 (LFuc)3 (Cer)1. GDP-L-fucose + G00085 <=> GDP + G00086 (R06224, EC 2.4.1.152, 2.4.1.65, 2.4.1.-). Catalysed by galactoside 3(4)-fucosyltransferase 3: 110388979; 4-galactosyl-N-acetylglucosaminide 3-alpha-L-fucosyltransferase: FUT9; galactoside alpha-1,3-fucosyltransferase 4: FUT4.

Modules complete in this genome:
Glycosphingolipid biosynthesis, lacto-series, LacCer => Lc4Cer (M00070)
Glycosphingolipid biosynthesis, neolacto-series, LacCer => nLc4Cer (M00071)
